Glyoxylate and dicarboxylate metabolism in Jutongia hominis
Subsystem of 2763664.3 (emmamglass/ProbioticsAndWomensHealth), a genome-scale metabolic model of Jutongia hominis. It holds 4 reactions and 5 genes.
The model file names no subsystems; reactions are grouped by the subsystem or pathway that their identifiers have in BiGG, VMH, KEGG or MetaCyc, so a group may be only a fragment of its pathway.
Gene identifiers with a prefix, such as hsn:DV733_02290, appear to be sequence matches in KEGG and can belong to other species.

1. Formyltetrahydrofolate Hydrolase, EC 3.5.1.10
   10-Formyltetrahydrofolate + H2O <-> Formate + Tetrahydrofolate + H+  (cytosol)
   Genes: hsn:DV733_02290

2. Nad+ Oxidoreductase, EC 1.17.1.9, 1.2.1.2
   NAD + Formate -> NADH + CO2  (cytosol)
   Genes: laqu:R2C4_16760

3. Phosphoglycolate Phosphatase, Glyoxysomal, EC 3.1.3.18
   2-Phosphoglycolate + H2O -> Glycolate + Phosphate  (cytosol)
   Genes: rgn:RGna_11725 or anr:Ana3638_16410

4. 1,2-Ethanediol:Nad+ Oxidoreductase, EC 1.1.1.77
   1,2-Ethanediol + NAD <-> Glycolaldehyde + NADH + H+  (cytosol)
   Genes: eel:EUBELI_20348

Genes: hsn:DV733_02290, rgn:RGna_11725, anr:Ana3638_16410, eel:EUBELI_20348, laqu:R2C4_16760